EMBL GEMs Pseudonocardia asaccharolytica DSM 44247 NBRC 16224: Cell Envelope Biosynthesis
Organism: Pseudonocardia asaccharolytica DSM 44247 NBRC 16224
65 reactions and 41 genes.
The model file names no subsystems; reactions are grouped by the subsystem or pathway that their identifiers have in BiGG, VMH, KEGG or MetaCyc, so a group may be only a fragment of its pathway.

1. 3-oxoacyl-[acyl-carrier-protein] reductase (n-C4:0), EC 1.1.1.100
   Acetoacetyl-ACP + H+ + NADPH <-> (3R)-3-Hydroxyacyl-[acyl-carrier protein] + NADP+  (cytosol)
   Genes: WP_028928885.1 or WP_028929373.1 or WP_028931424.1 or WP_028931774.1

2. 3-hydroxyacyl-[acyl-carrier-protein] dehydratase (n-C4:0), EC 4.2.1.58
   (3R)-3-Hydroxyacyl-[acyl-carrier protein] -> But-2-enoyl-[acyl-carrier protein] + H2O  (cytosol)

3. Enoyl-[acyl-carrier-protein] reductase (NADH) (n-C4:0), EC 2.3.1.-
   But-2-enoyl-[acyl-carrier protein] + H+ + NADH -> Butyryl-ACP (n-C4:0ACP) + NAD+  (cytosol)
   Genes: WP_084796149.1

4. 3-oxoacyl-[acyl-carrier-protein] synthase (n-C6:0), EC 2.3.1.86
   Butyryl-ACP (n-C4:0ACP) + H+ + Malonyl-[acyl-carrier protein] -> 3-Oxohexanoyl-[acyl-carrier protein] + Acyl carrier protein + CO2  (cytosol)

5. 3-oxoacyl-[acyl-carrier-protein] reductase (n-C6:0), EC 2.3.1.86
   3-Oxohexanoyl-[acyl-carrier protein] + H+ + NADPH <-> (R)-3-Hydroxyhexanoyl-[acyl-carrier protein] + NADP+  (cytosol)
   Genes: WP_028928885.1 or WP_028929373.1 or WP_028931424.1 or WP_028931774.1

6. Acyl-[acyl-carrier-protein] synthetase (n-C14:0), EC 6.2.1.20
   Acyl carrier protein + ATP + Tetradecanoate (n-C14:0) -> AMP + Myristoyl-ACP (n-C14:0ACP) + Diphosphate  (cytosol)
   Genes: WP_028929072.1

7. Acyl-[acyl-carrier-protein] synthetase  (n-C14:1), EC 6.2.1.20
   Acyl carrier protein + ATP + Tetradecenoate (n-C14:1) -> AMP + Diphosphate + Cis-tetradec-7-enoyl-[acyl-carrier protein] (n-C14:1)  (cytosol)
   Genes: WP_028929072.1

8. Acyl-[acyl-carrier-protein] synthetase  (n-C16:0), EC 6.2.1.20
   Acyl carrier protein + ATP + Hexadecanoate (n-C16:0) -> AMP + Palmitoyl-ACP (n-C16:0ACP) + Diphosphate  (cytosol)
   Genes: WP_028929072.1

9. Acyl-[acyl-carrier-protein] synthetase  (n-C16:1)
   Acyl carrier protein + ATP + Hexadecenoate (n-C16:1) -> AMP + Cis-hexadec-9-enoyl-[acyl-carrier protein] (n-C16:1) + Diphosphate  (cytosol)
   Genes: WP_028929072.1

10. Acyl-[acyl-carrier-protein] synthetase  (n-C18:1)
   Acyl carrier protein + ATP + Octadecenoate (n-C18:1) -> AMP + Cis-octadec-11-enoyl-[acyl-carrier protein] (n-C18:1) + Diphosphate  (cytosol)
   Genes: WP_028929072.1

11. Acyl-[acyl-carrier-protein] synthetase  (n-C18:0), EC 6.2.1.20
   Acyl carrier protein + ATP + Octadecanoate (n-C18:0) -> AMP + Octadecanoyl-ACP (n-C18:0ACP) + Diphosphate  (cytosol)
   Genes: WP_028929072.1

12. Acyl-[acyl-carrier-protein] synthetase  (n-C12:0), EC 6.2.1.
   Acyl carrier protein + ATP + Dodecanoate (n-C12:0) -> AMP + Dodecanoyl-ACP (n-C12:0ACP) + Diphosphate  (cytosol)
   Genes: WP_028929072.1

13. Acyl-[acyl-carrier-protein] synthetase  (n-C10:0), EC 6.2.1.20
   Acyl carrier protein + ATP + Decanoate (n-C10:0) -> AMP + Decanoyl-ACP (n-C10:0ACP) + Diphosphate  (cytosol)
   Genes: WP_028929072.1

14. 3-oxoacyl-[acyl-carrier-protein] synthase (n-C12:0), EC 2.3.1.86
   Decanoyl-ACP (n-C10:0ACP) + H+ + Malonyl-[acyl-carrier protein] -> 3-Oxododecanoyl-[acyl-carrier protein] + Acyl carrier protein + CO2  (cytosol)

15. 3-oxoacyl-[acyl-carrier-protein] reductase (n-C12:0), EC 2.3.1.86
   3-Oxododecanoyl-[acyl-carrier protein] + H+ + NADPH <-> (R)-3-Hydroxydodecanoyl-[acyl-carrier protein] + NADP+  (cytosol)
   Genes: WP_028928885.1 or WP_028929373.1 or WP_028931424.1 or WP_028931774.1

16. Acyl-[acyl-carrier-protein] synthetase  (n-C8:0), EC 6.2.1.
   Acyl carrier protein + ATP + Octanoate (n-C8:0) -> AMP + Octanoyl-ACP (n-C8:0ACP) + Diphosphate  (cytosol)
   Genes: WP_028929072.1

17. D-alanine-D-alanine ligase (reversible), EC 6.3.2.4
   2 D-Alanine + ATP <-> ADP + D-Alanyl-D-alanine + H+ + Phosphate  (cytosol)
   Genes: WP_028928349.1 or WP_028928688.1

18. UDP-N-acetylmuramoyl-L-alanyl-D-glutamyl-meso-2,6-diaminopimeloyl-D-alanyl-D-alanine synthetase, EC 6.3.2.10
   D-Alanyl-D-alanine + ATP + UDP-N-acetylmuramoyl-L-alanyl-D-gamma-glutamyl-meso-2,6-diaminopimelate -> ADP + H+ + Phosphate + UDP-N-acetylmuramoyl-L-alanyl-D-glutamyl-meso-2,6-diaminopimeloyl-D-alanyl-D-alanine  (cytosol)
   Genes: WP_028929409.1

19. Phospho-N-acetylmuramoyl-pentapeptide-transferase (meso-2,6-diaminopimelate), EC 2.7.8.13
   Undecaprenyl phosphate + UDP-N-acetylmuramoyl-L-alanyl-D-glutamyl-meso-2,6-diaminopimeloyl-D-alanyl-D-alanine -> Undecaprenyl-diphospho-N-acetylmuramoyl-L-alanyl-D-glutamyl-meso-2,6-diaminopimeloyl-D-alanyl-D-alanine + UMP  (cytosol)
   Genes: WP_028929410.1

20. UDP-N-acetylglucosamine-N-acetylmuramyl-(pentapeptide)pyrophosphoryl-undecaprenol N-acetylglucosamine transferase, EC 2.4.1.227
   UDP-N-acetyl-D-glucosamine + Undecaprenyl-diphospho-N-acetylmuramoyl-L-alanyl-D-glutamyl-meso-2,6-diaminopimeloyl-D-alanyl-D-alanine -> H+ + Undecaprenyl-diphospho-N-acetylmuramoyl-(N-acetylglucosamine)-L-ala-D-glu-meso-2,6-diaminopimeloyl-D-ala-D-ala + UDP  (cytosol)
   Genes: WP_028929411.1 or WP_084796139.1

21. Fatty-acid-CoA ligase (decanoate transport via vectoral Co-A coupling)
   ATP [cytosol] + CoA [cytosol] + Decanoate (n-C10:0) [periplasm] + H+ [periplasm] -> AMP [cytosol] + Decanoyl-CoA (n-C10:0CoA) [cytosol] + H+ [cytosol] + Diphosphate [cytosol]
   Genes: WP_028929531.1 or WP_028929584.1 or WP_028930290.1 or WP_028931208.1 or WP_037055597.1 or WP_037055896.1 or WP_037057370.1 or WP_084795684.1 or WP_084795870.1

22. Fatty-acid-CoA thioesterase (decanoate), EC 3.1.2.2
   Decanoyl-CoA (n-C10:0CoA) + H2O -> CoA + Decanoate (n-C10:0) + H+  (cytosol)
   Genes: WP_028929468.1

23. Fatty-acid-CoA ligase (dodecanoate transport via vectoral Co-A coupling)
   ATP [cytosol] + CoA [cytosol] + Dodecanoate (n-C12:0) [periplasm] + H+ [periplasm] -> AMP [cytosol] + Dodecanoyl-CoA (n-C12:0CoA) [cytosol] + H+ [cytosol] + Diphosphate [cytosol]
   Genes: WP_028929531.1 or WP_028929584.1 or WP_028930290.1 or WP_028931208.1 or WP_037055597.1 or WP_037055896.1 or WP_037057370.1 or WP_084795684.1 or WP_084795870.1

24. Fatty-acid-CoA thioesterase (dodecanoate), EC 3.1.2.2
   Dodecanoyl-CoA (n-C12:0CoA) + H2O -> CoA + Dodecanoate (n-C12:0) + H+  (cytosol)
   Genes: WP_028929468.1

25. Fatty-acid-CoA ligase (tetradecanoate transport via vectoral Co-A coupling)
   ATP [cytosol] + CoA [cytosol] + H+ [periplasm] + Tetradecanoate (n-C14:0) [periplasm] -> AMP [cytosol] + H+ [cytosol] + Diphosphate [cytosol] + Tetradecanoyl-CoA (n-C14:0CoA) [cytosol]
   Genes: WP_028929531.1 or WP_028929584.1 or WP_028930290.1 or WP_028931208.1 or WP_037055597.1 or WP_037055896.1 or WP_037057370.1 or WP_084795684.1 or WP_084795870.1

26. Fatty-acid-CoA thioesterase (tetradecanoate), EC 3.1.2.2
   H2O + Tetradecanoyl-CoA (n-C14:0CoA) -> CoA + H+ + Tetradecanoate (n-C14:0)  (cytosol)
   Genes: WP_028929468.1

27. Fatty-acid-CoA ligase (tetradecenoate transport via vectoral Co-A coupling)
   ATP [cytosol] + CoA [cytosol] + H+ [periplasm] + Tetradecenoate (n-C14:1) [periplasm] -> AMP [cytosol] + H+ [cytosol] + Diphosphate [cytosol] + Tetradecenoyl-CoA (n-C14:1CoA) [cytosol]
   Genes: WP_028929531.1 or WP_028929584.1 or WP_028930290.1 or WP_037055896.1 or WP_037057370.1 or WP_084795684.1 or WP_084795870.1

28. Fatty-acid-CoA thioesterase (tetradecenoate)
   H2O + Tetradecenoyl-CoA (n-C14:1CoA) -> CoA + H+ + Tetradecenoate (n-C14:1)  (cytosol)
   Genes: WP_028929468.1

29. Fatty-acid-CoA ligase (hexadecanoate transport via vectoral Co-A coupling)
   ATP [cytosol] + CoA [cytosol] + H+ [periplasm] + Hexadecanoate (n-C16:0) [periplasm] -> AMP [cytosol] + H+ [cytosol] + Palmitoyl-CoA (n-C16:0CoA) [cytosol] + Diphosphate [cytosol]
   Genes: WP_028929531.1 or WP_028929584.1 or WP_028930290.1 or WP_028931208.1 or WP_037055597.1 or WP_037055896.1 or WP_037057370.1 or WP_084795684.1 or WP_084795870.1

30. Fatty-acid-CoA thioesterase (hexadecanoate), EC 3.1.2.22
   H2O + Palmitoyl-CoA (n-C16:0CoA) -> CoA + H+ + Hexadecanoate (n-C16:0)  (cytosol)
   Genes: WP_028929468.1

31. Fatty-acid-CoA ligase (hexadecenoate transport via vectoral Co-A coupling)
   ATP [cytosol] + CoA [cytosol] + H+ [periplasm] + Hexadecenoate (n-C16:1) [periplasm] -> AMP [cytosol] + H+ [cytosol] + Hexadecenoyl-CoA (n-C16:1CoA) [cytosol] + Diphosphate [cytosol]
   Genes: WP_028929531.1 or WP_028929584.1 or WP_028930290.1 or WP_037055896.1 or WP_037057370.1 or WP_084795684.1 or WP_084795870.1

32. Fatty-acid-CoA thioesterase (hexadecenoate)
   H2O + Hexadecenoyl-CoA (n-C16:1CoA) -> CoA + H+ + Hexadecenoate (n-C16:1)  (cytosol)
   Genes: WP_028929468.1

33. Fatty-acid-CoA ligase (octadecanoate transport via vectoral Co-A coupling)
   ATP [cytosol] + CoA [cytosol] + H+ [periplasm] + Octadecanoate (n-C18:0) [periplasm] -> AMP [cytosol] + H+ [cytosol] + Diphosphate [cytosol] + Stearoyl-CoA (n-C18:0CoA) [cytosol]
   Genes: WP_028929531.1 or WP_028929584.1 or WP_028930290.1 or WP_037055896.1 or WP_037057370.1 or WP_084795684.1 or WP_084795870.1

34. Fatty-acid-CoA thioesterase (octadecanoate), EC 3.1.2.2
   H2O + Stearoyl-CoA (n-C18:0CoA) -> CoA + H+ + Octadecanoate (n-C18:0)  (cytosol)
   Genes: WP_028929468.1

35. Fatty-acid-CoA ligase (octadecenoate transport via vectoral Co-A coupling)
   ATP [cytosol] + CoA [cytosol] + H+ [periplasm] + Octadecenoate (n-C18:1) [periplasm] -> AMP [cytosol] + H+ [cytosol] + Octadecenoyl-CoA (n-C18:1CoA) [cytosol] + Diphosphate [cytosol]
   Genes: WP_028929531.1 or WP_028929584.1 or WP_028930290.1 or WP_037055896.1 or WP_037057370.1 or WP_084795684.1 or WP_084795870.1

36. Fatty-acid-CoA thioesterase (octadecenoate)
   H2O + Octadecenoyl-CoA (n-C18:1CoA) -> CoA + H+ + Octadecenoate (n-C18:1)  (cytosol)
   Genes: WP_028929468.1

37. Fatty-acid-CoA ligase (hexanoate transport via vectoral Co-A coupling)
   ATP [cytosol] + CoA [cytosol] + H+ [periplasm] + Hexanoate (n-C6:0) [periplasm] -> AMP [cytosol] + H+ [cytosol] + Hexanoyl-CoA (n-C6:0CoA) [cytosol] + Diphosphate [cytosol]
   Genes: WP_028929531.1 or WP_028929584.1 or WP_028930290.1 or WP_028931208.1 or WP_037055597.1 or WP_037055896.1 or WP_037057370.1 or WP_084795684.1 or WP_084795870.1

38. Fatty-acid-CoA thioesterase (hexanoate)
   H2O + Hexanoyl-CoA (n-C6:0CoA) -> CoA + H+ + Hexanoate (n-C6:0)  (cytosol)
   Genes: WP_028929468.1

39. Fatty-acid-CoA ligase (octanoate transport via vectoral Co-A coupling)
   ATP [cytosol] + CoA [cytosol] + H+ [periplasm] + Octanoate (n-C8:0) [periplasm] -> AMP [cytosol] + H+ [cytosol] + Octanoyl-CoA (n-C8:0CoA) [cytosol] + Diphosphate [cytosol]
   Genes: WP_028929531.1 or WP_028929584.1 or WP_028930290.1 or WP_028931208.1 or WP_037055597.1 or WP_037055896.1 or WP_037057370.1 or WP_084795684.1 or WP_084795870.1

40. Fatty-acid-CoA thioesterase (octanoate)
   H2O + Octanoyl-CoA (n-C8:0CoA) -> CoA + H+ + Octanoate (n-C8:0)  (cytosol)
   Genes: WP_028929468.1

41. Glucosamine-1-phosphate N-acetyltransferase, EC 2.3.1.157
   Acetyl-CoA + D-Glucosamine 1-phosphate -> N-Acetyl-D-glucosamine 1-phosphate + CoA + H+  (cytosol)
   Genes: WP_028930146.1 or WP_028931078.1

42. UDP-N-acetylglucosamine diphosphorylase, EC 2.7.7.23
   N-Acetyl-D-glucosamine 1-phosphate + H+ + UTP -> Diphosphate + UDP-N-acetyl-D-glucosamine  (cytosol)
   Genes: WP_028930146.1 or WP_028931078.1

43. UDP-N-acetylglucosamine 1-carboxyvinyltransferase, EC 2.5.1.7
   Phosphoenolpyruvate + UDP-N-acetyl-D-glucosamine -> Phosphate + UDP-N-acetyl-3-O-(1-carboxyvinyl)-D-glucosamine  (cytosol)
   Genes: WP_028930939.1

44. UDP-N-acetylenolpyruvoylglucosamine reductase, EC 1.3.1.98
   H+ + NADPH + UDP-N-acetyl-3-O-(1-carboxyvinyl)-D-glucosamine -> NADP+ + UDP-N-acetylmuramate  (cytosol)
   Genes: WP_084796195.1

45. UDP-N-acetylmuramoyl-L-alanine synthetase, EC 6.3.2.8
   L-Alanine + ATP + UDP-N-acetylmuramate -> ADP + H+ + Phosphate + UDP-N-acetylmuramoyl-L-alanine  (cytosol)
   Genes: WP_028929412.1

46. UDP-N-acetylmuramoyl-L-alanyl-D-glutamate synthetase, EC 6.3.2.9
   ATP + D-Glutamate + UDP-N-acetylmuramoyl-L-alanine -> ADP + H+ + Phosphate + UDP-N-acetylmuramoyl-L-alanyl-D-glutamate  (cytosol)
   Genes: WP_051232504.1

47. UDP-N-acetylmuramoyl-L-alanyl-D-glutamyl-meso-2,6-diaminopimelate synthetase, EC 6.3.2.13
   Meso-2,6-Diaminoheptanedioate + ATP + UDP-N-acetylmuramoyl-L-alanyl-D-glutamate -> ADP + H+ + Phosphate + UDP-N-acetylmuramoyl-L-alanyl-D-gamma-glutamyl-meso-2,6-diaminopimelate  (cytosol)
   Genes: WP_084795951.1

48. Alpha-D-glucose cytidylyltransferase, EC 2.7.7.33
   CTP + D-Glucose 1-phosphate + H+ <-> Diphosphate + CDP-glucose  (cytosol)
   Genes: WP_028931088.1

49. CDP glucose 4 6 dehydratase, EC 4.2.1.45
   CDP-glucose -> H2O + CDP-4-dehydro-6-deoxy-D-glucose  (cytosol)

50. CDP 4 dehydro 6 deoxyglucose reductase
   H+ + NADH + CDP-4-dehydro-6-deoxy-D-glucose -> H2O + NAD+ + CDP-4-dehydro-3-6-dideoxy-D-glucose  (cytosol)

51. CDP abequose synthase
   H+ + NADH + CDP-4-dehydro-3-6-dideoxy-D-glucose -> NAD+ + CDP-abequose  (cytosol)

52. Glucose-1-phosphate thymidylyltransferase, EC 2.7.7.24
   DTTP + D-Glucose 1-phosphate + H+ -> DTDPglucose + Diphosphate  (cytosol)
   Genes: WP_028931088.1

53. DTDPglucose 4,6-dehydratase, EC 4.2.1.46
   DTDPglucose -> DTDP-4-dehydro-6-deoxy-D-glucose + H2O  (cytosol)
   Genes: WP_037055740.1

54. DTDP-4-dehydrorhamnose 3,5-epimerase, EC 5.1.3.13
   DTDP-4-dehydro-6-deoxy-D-glucose -> DTDP-4-dehydro-6-deoxy-L-mannose  (cytosol)
   Genes: WP_037057825.1

55. DTDP-4-dehydrorhamnose reductase, EC 1.1.1.133
   DTDP-4-dehydro-6-deoxy-L-mannose + H+ + NADPH -> DTDP-L-rhamnose + NADP+  (cytosol)

56. UTP-glucose-1-phosphate uridylyltransferase (irreversible), EC 2.7.7.9
   D-Glucose 1-phosphate + H+ + UTP -> Diphosphate + UDPglucose  (cytosol)
   Genes: WP_051233249.1

57. UDPglucose 6-dehydrogenase, EC 1.1.1.22
   H2O + 2 NAD+ + UDPglucose -> 3 H+ + 2 NADH + UDP-D-glucuronate  (cytosol)
   Genes: WP_028931183.1

58. Glutamine-fructose-6-phosphate transaminase, EC 2.6.1.16
   D-Fructose 6-phosphate + L-Glutamine -> D-Glucosamine 6-phosphate + L-Glutamate  (cytosol)
   Genes: WP_028929211.1 or WP_028930285.1 or WP_028930992.1

59. Phosphoglucosamine mutase, EC 5.4.2.10
   D-Glucosamine 1-phosphate <-> D-Glucosamine 6-phosphate  (cytosol)

60. Glutamate racemase, EC 5.1.1.3
   D-Glutamate <-> L-Glutamate  (cytosol)
   Genes: WP_051233345.1

61. Myo-inositol 1-phosphatase, EC 3.1.3.25
   H2O + 1D-myo-Inositol 1-phosphate -> Myo-Inositol + Phosphate  (cytosol)
   Genes: WP_037057582.1

62. O-antigen Acetyl-Transferase
   Acetyl-CoA + Undecaprenyl diphosphate galactose-rhamnose-mannose-abequose -> CoA + Undecaprenyl diphosphate galactose-rhamnose-mannose-abequose-acetyl  (cytosol)

63. Undecaprenyl-diphosphatase
   H2O + Undecaprenyl diphosphate -> H+ + Phosphate + Undecaprenyl phosphate  (cytosol)
   Genes: WP_028930245.1

64. GDP-mannose phyrophosphatase, EC 3.6.1.21
   GDP-D-mannose + H2O -> GMP + 2 H+ + D-Mannose 1-phosphate  (cytosol)

65. Mannose-1-phosphate guanylyltransferase (GDP), EC 2.7.7.22
   GDP + H+ + D-Mannose 1-phosphate -> GDP-D-mannose + Phosphate  (cytosol)
   Genes: WP_028930146.1 or WP_051232604.1